Ribosome biogenesis in eukaryotes - Vibrio breoganii
KEGG pathway vbr03008
Organism: Vibrio breoganii (Prokaryotes > Bacteria > other Gammaproteobacteria > Vibrio)
The steps and any description are KEGG's general ones. This genome's genes are matched to them by orthology.
Class: Genetic Information Processing > Translation

Ribosomes are the cellular factories responsible for making proteins. In eukaryotes, ribosome biogenesis involves the production and correct assembly of four rRNAs and about 80 ribosomal proteins. It requires hundreds of factors not present in the mature particle. In the absence of these proteins, ribosome biogenesis is stalled and cell growth is terminated even under optimal growth conditions. The primary pre-rRNA transcript is assembled into the 90S pre-ribosome, which contains both 40S and 60S assembly factors. Within this complex, the pre-rRNA is cleaved. pre-60S ribosomes are subjected to several sequential processing steps in the nucleoplasm involving numerous assembly intermediates before it is exported to the cytoplasm and matured into the 60S ribosomal subunit. The pre-40S ribosome is matured to the small ribosomal subunit in the cytoplasm by cleavage.

## Genes
A6E01_10900: ribonuclease III [K03685; EC 3.1.26.3]
A6E01_11955: oligoribonuclease [K13288; EC 3.1.-.-]
A6E01_13555: kinase [K07178; EC 2.7.11.1]
